Glycolysis in Dechloromonas denitrificans

Class: Carbohydrate degradation. Proteins placed by automatic annotation (unreviewed entries).

Sub-pathway: D-glyceraldehyde 3-phosphate and glycerone phosphate from D-glucose
Step 2 of 4: glucose-6-phosphate isomerase (EC 5.3.1.9). Genes: pgi (AT959_04720, A0A133XL45)
  alpha-D-glucose 6-phosphate = beta-D-fructose 6-phosphate [RHEA:11816]
Step 3 of 4: diphosphate--fructose-6-phosphate 1-phosphotransferase (EC 2.7.1.90). Genes: pfp (AT959_13960, A0A133XHN9)
  beta-D-fructose 6-phosphate + diphosphate = beta-D-fructose 1,6-bisphosphate + phosphate + H(+) [RHEA:13613]
Step 4 of 4: fructose-bisphosphate aldolase (EC 4.1.2.13). Genes: AT959_06065 (A0A133XLV2)
  beta-D-fructose 1,6-bisphosphate = D-glyceraldehyde 3-phosphate + dihydroxyacetone phosphate [RHEA:14729]

Sub-pathway: D-glyceraldehyde 3-phosphate from glycerone phosphate
Step 1 of 1: triose-phosphate isomerase (EC 5.3.1.1). Genes: tpiA (AT959_09435, A0A133XIZ9)
  D-glyceraldehyde 3-phosphate = dihydroxyacetone phosphate [RHEA:18585]

Sub-pathway: pyruvate from D-glyceraldehyde 3-phosphate
Step 2 of 5: phosphoglycerate kinase (EC 2.7.2.3). Genes: pgk (AT959_06075, A0A133XLT0)
  (2R)-3-phosphoglycerate + ATP = (2R)-3-phospho-glyceroyl phosphate + ADP [RHEA:14801]
Step 3 of 5: phosphoglycerate mutase (2,3-diphosphoglycerate-dependent) (EC 5.4.2.11); phosphoglycerate mutase (2,3-diphosphoglycerate-independent) (EC 5.4.2.12). Genes: AT959_10640 (A0A133XJM1)
  (2R)-2-phosphoglycerate = (2R)-3-phosphoglycerate [RHEA:15901]
Step 4 of 5: phosphopyruvate hydratase (EC 4.2.1.11). Genes: eno (AT959_15600, A0A133XER4)
  (2R)-2-phosphoglycerate = phosphoenolpyruvate + H2O [RHEA:10164]
Step 5 of 5: pyruvate kinase (EC 2.7.1.40). Genes: AT959_06070 (A0A133XLV0)
  pyruvate + ATP = phosphoenolpyruvate + ADP + H(+) [RHEA:18157]
